CTP biosynthesis via de novo pathway in Soehngenia longivitae

Class: Pyrimidine metabolism. Proteins placed by automatic annotation (unreviewed entries).

Sub-pathway: UDP from UMP (UMPK route)
Step 1 of 1: UMP kinase (EC 2.7.4.22). Genes: pyrH (E4100_07270, A0A4Z0D3C6)
  UMP + ATP = UDP + ADP [RHEA:24400]

Sub-pathway: CTP from UDP
Step 2 of 2: CTP synthase (glutamine hydrolyzing) (EC 6.3.4.2). Genes: pyrG (E4100_02580, A0A4Z0D9F5)
  UTP + L-glutamine + ATP + H2O = CTP + L-glutamate + ADP + phosphate + 2 H(+) [RHEA:26426]
  UTP + NH4(+) + ATP = CTP + ADP + phosphate + 2 H(+) [RHEA:16597]
  L-glutamine + H2O = L-glutamate + NH4(+) [RHEA:15889]
